One subsystem of EMBL GEMs Neptuniibacter marinus ATR 1 1, a genome-scale metabolic model of Neptuniibacter marinus ATR 1 1: 9 reactions and 14 genes.
The model file names no subsystems; reactions are grouped by the subsystem or pathway that their identifiers have in BiGG, VMH, KEGG or MetaCyc, so a group may be only a fragment of its pathway.

1. Acetate kinase, EC 2.7.2.15
   Acetate + ATP ⇌ Acetyl phosphate + ADP  (cytosol)
   Genes: WP_067862151.1

2. Phosphotransacetylase, EC 2.3.1.8
   Acetyl-CoA + Phosphate ⇌ Acetyl phosphate + CoA  (cytosol)
   Genes: WP_067862149.1

3. Acetyl-CoA synthetase, EC 6.2.1.1
   Acetate + ATP + CoA → Acetyl-CoA + AMP + Diphosphate  (cytosol)
   Genes: WP_067866512.1

4. Acetaldehyde dehydrogenase (acetylating), EC 1.2.1.10
   Acetaldehyde + CoA + NAD+ ⇌ Acetyl-CoA + H+ + NADH  (cytosol)
   Genes: WP_067867329.1

5. (S)-Malate:(acceptor) oxidoreductase, EC 1.1.5.4
   FAD + L-Malate → FADH2 + Oxaloacetate  (cytosol)
   Genes: WP_067863877.1

6. Oxaloacetate decarboxylase, EC 4.1.1.3
   H+ + Oxaloacetate → CO2 + Pyruvate  (cytosol)
   Genes: WP_067869079.1 or (WP_067867169.1 and WP_067867171.1 and WP_067867173.1)

7. Lactate racemase, EC 5.1.2.1
   L-Lactate ⇌ D-Lactate  (cytosol)

8. Alcohol dehydrogenase  reverse rxn  acetaldehyde   ethanol, EC 1.1.1.71
   Acetaldehyde + H+ + NADH → Ethanol + NAD+  (cytosol)
   Genes: WP_067861852.1 or WP_067868739.1

9. Alcohol dehydrogenase (ethanol), EC 1.1.1.71
   Ethanol + NAD+ ⇌ Acetaldehyde + H+ + NADH  (cytosol)
   Genes: WP_067861852.1 or WP_067862808.1 or WP_067864574.1 or WP_067867615.1 or WP_067868739.1

Subsystem: Pyruvate metabolism